Glutamine biosynthesis in Buttiauxella 3AFRM03

Genome GCF_003675305.1 (Gammaproteobacteria); 6 of 6 orthologous groups present.

- GdhA, Glutamate dehydrogenase (COG0334; EC 1.4.1.2;EC 1.4.1.4): D8682_RS09840 (WP_064548934.1, 447 aa)
  L-glutamate + NAD(+) + H2O = 2-oxoglutarate + NH4(+) + NADH + H(+); L-glutamate + NADP(+) + H2O = 2-oxoglutarate + NH4(+) + NADPH + H(+)
- GlnA, Glutamine synthetase (COG0174; EC 6.3.1.2): D8682_RS15345 (WP_064541871.1, 469 aa)
  L-glutamate + NH4(+) + ATP = L-glutamine + ADP + phosphate + H(+)
- GltB1, Glutamate synthase domain 1 (COG0067; EC 1.4.1.13): D8682_RS17945 (WP_121814811.1, 1485 aa)
  2 L-glutamate + NADP(+) = L-glutamine + 2-oxoglutarate + NADPH + H(+)
- GltB2, Glutamate synthase domain 2 (COG0069; EC 1.4.1.13): D8682_RS17945 (WP_121814811.1, 1485 aa)
  2 L-glutamate + NADP(+) = L-glutamine + 2-oxoglutarate + NADPH + H(+)
- GltB3, Glutamate synthase domain 3 (COG0070; EC 1.4.1.13): D8682_RS17945 (WP_121814811.1, 1485 aa)
  2 L-glutamate + NADP(+) = L-glutamine + 2-oxoglutarate + NADPH + H(+)
- GltD, NADPH-dependent glutamate synthase small chain (COG0493; EC 1.4.1.13): D8682_RS17940 (WP_064543090.1, 472 aa), D8682_RS18450 (WP_121814839.1, 672 aa), D8682_RS21795 (WP_121815122.1, 666 aa)
  2 L-glutamate + NADP(+) = L-glutamine + 2-oxoglutarate + NADPH + H(+)
